RNA biosynthesis > RNA polymerase II-dependent transcription > transcription initiation > TFIIh basal transcription factor complex > core module > component SSL1
Marchantia polymorpha, MapMan bin assignment (PLAZA 5.0)

Identifier: 15.3.3.5.1.2
Parent bin: RNA biosynthesis > RNA polymerase II-dependent transcription > transcription initiation > TFIIh basal transcription factor complex > core module

Genes assigned to this bin (1):
- Mapoly0005s0033
